Phosphatidylinositol signaling pathway in Gymnodraco acuticeps

Class: Signal transduction. Proteins placed by automatic annotation (unreviewed entries).

Member. Genes: inpp4b (A0A6P8VAR5)
  1D-myo-inositol 3,4-bisphosphate + H2O = 1D-myo-inositol 3-phosphate + phosphate [RHEA:43388]
Member. Genes: LOC117539291 (A0A6P8TBT9)
  1D-myo-inositol 3,4-bisphosphate + H2O = 1D-myo-inositol 3-phosphate + phosphate [RHEA:43388]
  1D-myo-inositol 1,3,4-trisphosphate + H2O = 1D-myo-inositol 1,3-bisphosphate + phosphate [RHEA:43392]
Member. Genes: LOC117539291 (A0A6P8TBT3)
  1D-myo-inositol 1,3,4-trisphosphate + H2O = 1D-myo-inositol 1,3-bisphosphate + phosphate [RHEA:43392]
  1D-myo-inositol 3,4-bisphosphate + H2O = 1D-myo-inositol 3-phosphate + phosphate [RHEA:43388]
